Organism: Sphingomonas pseudosanguinis. Proteins placed by automatic annotation (unreviewed entries).

Sub-pathway: acetoacetate and fumarate from L-phenylalanine
Step 1 of 6: phenylalanine 4-monooxygenase (EC 1.14.16.1). Genes: GGR48_003513 (A0A7W6ABX6)
  (6R)-L-erythro-5,6,7,8-tetrahydrobiopterin + L-phenylalanine + O2 = (4aS,6R)-4a-hydroxy-L-erythro-5,6,7,8-tetrahydrobiopterin + L-tyrosine [RHEA:20273]

Pathway: L-phenylalanine degradation (amino-acid degradation) in Sphingomonas pseudosanguinis.
